Beta-carotene biosynthesis in Aspergillus tubingensis CBS 134.48

Class: Carotenoid biosynthesis. Proteins placed by automatic annotation (unreviewed entries).

Member: lycopene beta-cyclase (EC 5.5.1.19); 15-cis-phytoene synthase (EC 2.5.1.32). Genes: ASPTUDRAFT_57438 (A0A1L9MX90), ASPTUDRAFT_74591 (A0A1L9N7C6)
  all-trans-lycopene = gamma-carotene [RHEA:32219]
  gamma-carotene = all-trans-beta-carotene [RHEA:32239]
  2 (2E,6E,10E)-geranylgeranyl diphosphate = 15-cis-phytoene + 2 diphosphate [RHEA:34475]
